AMP biosynthesis via salvage pathway in Theileria equi strain WA

Class: Purine metabolism. Proteins placed by automatic annotation (unreviewed entries).

Sub-pathway: AMP from adenine
Step 1 of 1: adenine phosphoribosyltransferase (EC 2.4.2.7). Genes: BEWA_017730 (L0ATG8), BEWA_038690 (L1LER7)
  AMP + diphosphate = 5-phospho-alpha-D-ribose 1-diphosphate + adenine [RHEA:16609]
